Biotin biosynthesis in Gymnopilus dilepis

Class: Cofactor biosynthesis. Proteins placed by automatic annotation (unreviewed entries).

Other members. Genes: CVT26_010547 (A0A409VZB8)
